DUMP biosynthesis in Arabidopsis thaliana

Class: Pyrimidine metabolism. Proteins placed by automatic annotation (unreviewed entries).

Sub-pathway: dUMP from dCTP (dUTP route)
Step 2 of 2: dUTP diphosphatase (EC 3.6.1.23). Genes: DUT1 (At3g46940, A0A1I9LM85)
  dUTP + H2O = dUMP + diphosphate + H(+) [RHEA:10248]
